Biosynthesis of enediyne antibiotics - Mycolicibacterium smegmatis MC2 155
KEGG pathway msg01059
Organism: Mycolicibacterium smegmatis MC2 155 (Prokaryotes > Bacteria > Actinomycetota > Mycolicibacterium)
Projected from a reference pathway through KEGG orthologs, so not all of it need apply to this organism.
Class: Metabolism > Metabolism of terpenoids and polyketides

## Genes
  MSMEI_3328: putative epoxide hydrolase [K21159]
  MSMEI_5509: Epoxide hydrolase [K21159]
  MSMEI_6675: Epoxide hydrolase [K21159]
